# Proteasome - Pimelobacter simplex
KEGG pathway psim03050
Organism: Pimelobacter simplex (Prokaryotes > Bacteria > Actinomycetota > Pimelobacter)
Genes are placed on KEGG's reference pathway by orthology. The organism may not use every step.
Class: Genetic Information Processing > Folding, sorting and degradation

[Genes]
KR76_13410: proteasome alpha subunit [K03432; EC 3.4.25.1]
KR76_13405: proteasome beta subunit [K03433; EC 3.4.25.1]
KR76_13310: proteasome-associated ATPase [K13527]
